A KEGG organism pathway
Organism: Bernardetia litoralis (Prokaryotes > Bacteria > Bacteroidota > Bernardetia)
Genes are placed on KEGG's reference pathway by orthology. The organism may not use every step.

Reactions
Pyruvate => (S)-2-Acetolactate. (S)-2-Acetolactate + CO2 <=> 2 Pyruvate (R00226, EC 2.2.1.6). Catalysed by acetolactate synthase I/II/III large subunit: Fleli_1421; acetolactate synthase I/III small subunit: Fleli_1422.
Itaconate <=> Itaconyl-CoA. ATP + Itaconate + CoA <=> ADP + Orthophosphate + Itaconyl-CoA (R02404, EC 6.2.1.5). Catalysed by succinyl-CoA synthetase alpha subunit: Fleli_2540; succinyl-CoA synthetase beta subunit: Fleli_3992.

Name of this pathway: C5-Branched dibasic acid metabolism - Bernardetia litoralis
KEGG pathway fli00660
Class: Metabolism > Carbohydrate metabolism
